Trehalose biosynthesis in Afipia clevelandensis ATCC 49720

Class: Glycan biosynthesis. Proteins placed by automatic annotation (unreviewed entries).

Member: trehalose-phosphatase (EC 3.1.3.12). Genes: HMPREF9696_02871 (K8NX77)
  alpha,alpha-trehalose 6-phosphate + H2O = alpha,alpha-trehalose + phosphate [RHEA:23420]
